beta-Alanine metabolism - Xanthomonas phaseoli
KEGG pathway xph00410
Organism: Xanthomonas phaseoli (Prokaryotes > Bacteria > other Gammaproteobacteria > Xanthomonas)
Derived from the reference map by orthology, which does not show that the pathway is active here.
Class: Metabolism > Metabolism of other amino acids

[Reactions]
- Propenoyl-CoA <=> 3-Hydroxypropionyl-CoA. 3-Hydroxypropionyl-CoA <=> Propenoyl-CoA + H2O (R03045, EC 4.2.1.17). Catalysed by 3-hydroxyacyl-CoA dehydrogenase / enoyl-CoA hydratase / 3-hydroxybutyryl-CoA epimerase: XppCFBP6546P_04845 (XppCFBP6546_04845).
- 3-Oxopropanoate => Acetyl-CoA. 3-Oxopropanoate + CoA + NAD+ <=> Acetyl-CoA + CO2 + NADH + H+ (R00705, EC 1.2.1.18, 1.2.1.27). Catalysed by malonate-semialdehyde dehydrogenase (acetylating) / methylmalonate-semialdehyde dehydrogenase: XppCFBP6546P_04900 (XppCFBP6546_04900).
- 3-Oxopropanoate => Acetyl-CoA. 3-Oxopropanoate + CoA + NADP+ <=> Acetyl-CoA + CO2 + NADPH + H+ (R00706, EC 1.2.1.18). Catalysed by malonate-semialdehyde dehydrogenase (acetylating) / methylmalonate-semialdehyde dehydrogenase: XppCFBP6546P_04900.
- 3-Oxopropanoate <=> beta-Alanine. L-Alanine + 3-Oxopropanoate <=> Pyruvate + beta-Alanine (R00907, EC 2.6.1.18). Catalysed by beta-alanine--pyruvate transaminase: XppCFBP6546P_00660 (XppCFBP6546_00660).
- beta-Alanine => Pantothenate. ATP + (R)-Pantoate + beta-Alanine <=> AMP + Diphosphate + Pantothenate (R02473, EC 6.3.2.1). Catalysed by pantoate--beta-alanine ligase: XppCFBP6546P_19245 (XppCFBP6546_19245).
- L-Aspartate => beta-Alanine. L-Aspartate <=> beta-Alanine + CO2 (R00489, EC 4.1.1.11). Catalysed by aspartate 1-decarboxylase: XppCFBP6546P_19250 (XppCFBP6546_19250).
- 3-Aminopropanal => beta-Alanine. 3-Aminopropanal + NAD+ + H2O <=> beta-Alanine + NADH + H+ (R00904, EC 1.2.1.3). Catalysed by aldehyde dehydrogenase (NAD+): XppCFBP6546P_13130 (XppCFBP6546_13130).
- 4-Aminobutyraldehyde => 4-Aminobutanoate. 4-Aminobutyraldehyde + NAD+ + H2O <=> 4-Aminobutanoate + NADH + H+ (R02549, EC 1.2.1.3). Catalysed by aldehyde dehydrogenase (NAD+): XppCFBP6546P_13130.

[Compounds on the reference map, across all species]
Acetyl-CoA; L-Aspartate; Malonyl-CoA; beta-Alanine; Propanoyl-CoA; Uracil; L-Histidine; 3-Oxopropanoate; Spermidine; 4-Aminobutanoate; Malonate; Carnosine; 5,6-Dihydrouracil; 4-Aminobutyraldehyde; Spermine; Propynoate; Pantothenate; Propenoyl-CoA; 1,3-Diaminopropane; 3-Hydroxypropanoate; N-Acetyl-beta-alanine; beta-Alanyl-N(pi)-methyl-L-histidine; beta-Alanyl-CoA; 3-Ureidopropionate; D-4'-Phosphopantothenate; Quinolinate; beta-Alanyl-L-arginine; beta-Alanyl-L-lysine; 3-Aminopropanal; 3-Hydroxypropionyl-CoA; beta-Nitropropanoate; 3-Aminopropiononitrile

[Related pathways]
- Fatty acid biosynthesis; Pyrimidine metabolism; Alanine, aspartate and glutamate metabolism; Arginine and proline metabolism; Cyanoamino acid metabolism; Propanoate metabolism; Pantothenate and CoA biosynthesis
